Organism: Roseibium album. Proteins placed by automatic annotation (unreviewed entries).

Sub-pathway: N(2)-acetyl-L-ornithine from L-glutamate
Step 1 of 4: amino-acid N-acetyltransferase (EC 2.3.1.1); glutamate N-acetyltransferase (EC 2.3.1.35). Genes: argJ (LA5096_00764, A0A0M7A5M9)
  L-glutamate + acetyl-CoA = N-acetyl-L-glutamate + CoA + H(+) [RHEA:24292]
  N(2)-acetyl-L-ornithine + L-glutamate = N-acetyl-L-glutamate + L-ornithine [RHEA:15349]
Step 2 of 4: acetylglutamate kinase (EC 2.7.2.8). Genes: argB (LA5096_05580, A0A0M7AYW1)
  N-acetyl-L-glutamate + ATP = N-acetyl-L-glutamyl 5-phosphate + ADP [RHEA:14629]
Step 3 of 4: N-acetyl-gamma-glutamyl-phosphate reductase (EC 1.2.1.38). Genes: argC (LA5096_01282, A0A0M6ZVZ1)
  N-acetyl-L-glutamate 5-semialdehyde + phosphate + NADP(+) = N-acetyl-L-glutamyl 5-phosphate + NADPH + H(+) [RHEA:21588]
Step 4 of 4: acetylornithine transaminase (EC 2.6.1.11). Genes: aruC (LA5096_03532, A0A0M6ZTY8)
  N(2)-acetyl-L-ornithine + 2-oxoglutarate = N-acetyl-L-glutamate 5-semialdehyde + L-glutamate [RHEA:18049]

Sub-pathway: carbamoyl phosphate from bicarbonate
Step 1 of 1: carbamoyl-phosphate synthase (glutamine-hydrolyzing) (EC 6.3.5.5). Genes: carA (LA5096_05054, A0A0M7AQW3)
  hydrogencarbonate + L-glutamine + 2 ATP + H2O = carbamoyl phosphate + L-glutamate + 2 ADP + phosphate + 2 H(+) [RHEA:18633]
  L-glutamine + H2O = L-glutamate + NH4(+) [RHEA:15889]
Step 1 of 1: carbamoyl-phosphate synthase (glutamine-hydrolyzing) (EC 6.3.5.5); carbamoyl-phosphate synthase (ammonia) (EC 6.3.4.16). Genes: carB (LA5096_05058, A0A0M6ZCT7)
  hydrogencarbonate + L-glutamine + 2 ATP + H2O = carbamoyl phosphate + L-glutamate + 2 ADP + phosphate + 2 H(+) [RHEA:18633]
  hydrogencarbonate + NH4(+) + 2 ATP = carbamoyl phosphate + 2 ADP + phosphate + 2 H(+) [RHEA:18029]

Sub-pathway: L-arginine from L-ornithine and carbamoyl phosphate
Step 2 of 3: argininosuccinate synthase (EC 6.3.4.5). Genes: argG (LA5096_00906, A0A0M6ZV42)
  L-citrulline + L-aspartate + ATP = 2-(N(omega)-L-arginino)succinate + AMP + diphosphate + H(+) [RHEA:10932]
Step 3 of 3: argininosuccinate lyase (EC 4.3.2.1). Genes: argH1_2 (LA5096_02480, A0A0M6Z578), argH1_1 (LA5096_01242, A0A0M6ZZ70)
  2-(N(omega)-L-arginino)succinate = fumarate + L-arginine [RHEA:24020]

Pathway: L-arginine biosynthesis (amino-acid biosynthesis) in Roseibium album.
